Erythritol degradation in Aquabacter spiritensis

Class: Carbohydrate metabolism. Proteins placed by automatic annotation (unreviewed entries).

Member: L-erythrulose-1-phosphate isomerase (EC 5.3.1.33). Genes: tpiA (EDC64_11844, A0A4R3LPB8)
  L-erythrulose 1-phosphate = D-erythrulose 4-phosphate [RHEA:49588]
